# Alanine, aspartate and glutamate metabolism - Curtobacterium sp. BH-2-1-1
KEGG pathway cub00250
Organism: Curtobacterium sp. BH-2-1-1 (Prokaryotes > Bacteria > Actinomycetota > Curtobacterium)
Projected from a reference pathway through KEGG orthologs, so not all of it need apply to this organism.
Class: Metabolism > Amino acid metabolism

[GABA (gamma-Aminobutyrate) shunt (module M00027, partly present)]
(1) L-Glutamate => 4-Aminobutanoate. Reaction R00261. No gene is listed for this step.
(2) 4-Aminobutanoate <=> Succinate semialdehyde. 4-Aminobutanoate + 2-Oxoglutarate <=> Succinate semialdehyde + L-Glutamate (R01648, EC 2.6.1.19). Catalysed by 4-aminobutyrate aminotransferase / (S)-3-amino-2-methylpropionate transaminase / 5-aminovalerate transaminase: BJK06_07965.
(3) Succinate semialdehyde => Succinate. Succinate semialdehyde + NAD+ + H2O <=> Succinate + NADH + H+ (R00713, EC 1.2.1.16). Catalysed by succinate-semialdehyde dehydrogenase / glutarate-semialdehyde dehydrogenase: BJK06_07935, BJK06_07960. Alternatively: Succinate semialdehyde + NADP+ + H2O <=> Succinate + NADPH + H+ (R00714, EC 1.2.1.16, 1.2.1.79). Catalysed by succinate-semialdehyde dehydrogenase / glutarate-semialdehyde dehydrogenase: BJK06_07935, BJK06_07960.

[Further reactions]
* L-Glutamate <=> Ammonia + 2-Oxoglutarate. L-Glutamate + NADP+ + H2O <=> 2-Oxoglutarate + Ammonia + NADPH + H+ (R00248, EC 1.4.1.13). Catalysed by glutamate synthase (NADPH) large chain: BJK06_00220, BJK06_11820; glutamate synthase (NADPH) small chain: gltD (BJK06_00215).
* L-Glutamine + 2-Oxoglutarate => L-Glutamate. 2 L-Glutamate + NADP+ <=> L-Glutamine + 2-Oxoglutarate + NADPH + H+ (R00114, EC 1.4.1.13). Catalysed by glutamate synthase (NADPH) large chain: BJK06_00220, BJK06_11820; glutamate synthase (NADPH) small chain: gltD.
* L-Glutamate => L-Glutamine. ATP + L-Glutamate + Ammonia <=> ADP + Orthophosphate + L-Glutamine (R00253, EC 6.3.1.2). Catalysed by glutamine synthetase: BJK06_16430, BJK06_16455.
* L-Glutamine => Ammonia + L-Glutamate. L-Glutamine + H2O <=> L-Glutamate + Ammonia (R00256, EC 3.5.1.2, 6.3.5.5). Catalysed by carbamoyl-phosphate synthase large subunit: BJK06_00350; carbamoyl-phosphate synthase small subunit: BJK06_00355; phosphoribosylformylglycinamidine synthase subunit PurQ / glutaminase: BJK06_05370.
* L-Glutamine => Carbamoyl phosphate. 2 ATP + L-Glutamine + HCO3- + H2O <=> 2 ADP + Orthophosphate + L-Glutamate + Carbamoyl phosphate (R00575, EC 6.3.5.5). Catalysed by carbamoyl-phosphate synthase large subunit: BJK06_00350; carbamoyl-phosphate synthase small subunit: BJK06_00355.
* L-Glutamine => D-Glucosamine 6-phosphate. L-Glutamine + D-Fructose 6-phosphate <=> L-Glutamate + D-Glucosamine 6-phosphate (R00768, EC 2.6.1.16). Catalysed by glutamine---fructose-6-phosphate transaminase (isomerizing): BJK06_01165, BJK06_09600.
* L-Glutamine => 5-Phosphoribosylamine. 5-Phosphoribosylamine + Diphosphate + L-Glutamate <=> L-Glutamine + 5-Phospho-alpha-D-ribose 1-diphosphate + H2O (R01072, EC 2.4.2.14). Catalysed by amidophosphoribosyltransferase: BJK06_05245.
* (S)-1-Pyrroline-5-carboxylate <=> L-Glutamate. (S)-1-Pyrroline-5-carboxylate + NAD+ + 2 H2O <=> L-Glutamate + NADH + H+ (R00707, EC 1.2.1.88). Catalysed by RHH-type transcriptional regulator, proline utilization regulon repressor / proline dehydrogenase / delta 1-pyrroline-5-carboxylate dehydrogenase: BJK06_07360, BJK06_15270.
* (S)-1-Pyrroline-5-carboxylate <=> L-Glutamate. (S)-1-Pyrroline-5-carboxylate + NADP+ + 2 H2O <=> L-Glutamate + NADPH + H+ (R00708, EC 1.2.1.88). Catalysed by RHH-type transcriptional regulator, proline utilization regulon repressor / proline dehydrogenase / delta 1-pyrroline-5-carboxylate dehydrogenase: BJK06_07360, BJK06_15270.
* Pyruvate => L-Alanine. L-Alanine + NAD+ + H2O <=> Pyruvate + Ammonia + NADH + H+ (R00396, EC 1.4.1.1). Catalysed by alanine dehydrogenase: BJK06_13070.
* L-Aspartate <=> Oxaloacetate. L-Aspartate + 2-Oxoglutarate <=> Oxaloacetate + L-Glutamate (R00355, EC 2.6.1.1). Catalysed by aspartate aminotransferase: BJK06_13830, BJK06_15780.
* L-Aspartate => Oxaloacetate. L-Aspartate + H2O + Oxygen <=> Oxaloacetate + Ammonia + Hydrogen peroxide (R00357, EC 1.4.3.16). Catalysed by L-aspartate oxidase: BJK06_13380.
* L-Aspartate => Fumarate. L-Aspartate <=> Fumarate + Ammonia (R00490, EC 4.3.1.1). Catalysed by aspartate ammonia-lyase: BJK06_02250.
* L-Aspartate <=> L-Asparagine. ATP + L-Aspartate + L-Glutamine + H2O <=> AMP + Diphosphate + L-Asparagine + L-Glutamate (R00578, EC 6.3.5.4). Catalysed by asparagine synthase (glutamine-hydrolysing): BJK06_07810.
* L-Aspartate => N6-(1,2-Dicarboxyethyl)-AMP. GTP + IMP + L-Aspartate <=> GDP + Orthophosphate + N6-(1,2-Dicarboxyethyl)-AMP (R01135, EC 6.3.4.4). Catalysed by adenylosuccinate synthase: BJK06_05470.
* N6-(1,2-Dicarboxyethyl)-AMP => Fumarate. N6-(1,2-Dicarboxyethyl)-AMP <=> Fumarate + AMP (R01083, EC 4.3.2.2). Catalysed by adenylosuccinate lyase: BJK06_06275.
* L-Aspartate => N-Carbamoyl-L-aspartate. Carbamoyl phosphate + L-Aspartate <=> Orthophosphate + N-Carbamoyl-L-aspartate (R01397, EC 2.1.3.2). Catalysed by aspartate carbamoyltransferase catalytic subunit: BJK06_00370.
* L-Aspartate => N-(L-Arginino)succinate. ATP + L-Citrulline + L-Aspartate <=> AMP + Diphosphate + N-(L-Arginino)succinate (R01954, EC 6.3.4.5). Catalysed by argininosuccinate synthase: BJK06_10405, BJK06_10750.
* N-(L-Arginino)succinate => Fumarate. N-(L-Arginino)succinate <=> Fumarate + L-Arginine (R01086, EC 4.3.2.1). Catalysed by argininosuccinate lyase: BJK06_10755.
